L-proline biosynthesis in Alkalimonas amylolytica

Class: Amino-acid biosynthesis. Proteins placed by automatic annotation (unreviewed entries).

Sub-pathway: L-glutamate 5-semialdehyde from L-glutamate
Step 1 of 2: glutamate 5-kinase (EC 2.7.2.11). Genes: proB (SAMN04488051_105118, A0A1H4D850), proB (SAMN04488051_10922, A0A1H4F5Z7)
  L-glutamate + ATP = L-glutamyl 5-phosphate + ADP [RHEA:14877]
Step 2 of 2: glutamate-5-semialdehyde dehydrogenase (EC 1.2.1.41). Genes: proA (SAMN04488051_10921, A0A1H4F5Q1)
  L-glutamate 5-semialdehyde + phosphate + NADP(+) = L-glutamyl 5-phosphate + NADPH + H(+) [RHEA:19541]

Sub-pathway: L-proline from L-glutamate 5-semialdehyde
Step 1 of 1: pyrroline-5-carboxylate reductase (EC 1.5.1.2). Genes: proC (SAMN04488051_10884, A0A1H4F0M3)
  L-proline + NADP(+) = (S)-1-pyrroline-5-carboxylate + NADPH + 2 H(+) [RHEA:14109]
  L-proline + NAD(+) = (S)-1-pyrroline-5-carboxylate + NADH + 2 H(+) [RHEA:14105]
